Reactions with no subsystem in unclassified Clostridiales Family XIII. Incertae Sedis (metagenomic species pangenome msp_0851) (part 3 of 3)
Subsystem of Gut microbiome atlas model msp_0851, a genome-scale metabolic model of unclassified Clostridiales Family XIII. Incertae Sedis (metagenomic species pangenome msp_0851). It holds 430 reactions.

- NADPH + H+ + trans-3-cis-9-palmitoleoyl-[acyl-carrier protein] -> NADP + Hexadecenoyl-ACP in the cytosol. enoyl-[acyl-carrier-protein] reductase (NADPH) (n-C16:1) (EC 1.3.1.10), no gene assigned.
- NADH + H+ + trans-octadec-2-enoyl-[acyl-carrier protein] -> NAD + Octadecanoyl-ACP in the cytosol. enoyl-[acyl-carrier-protein] reductase (NADH) (n-C18:0) (EC 1.3.1.9), no gene assigned.
- NADPH + H+ + trans-octadec-2-enoyl-[acyl-carrier protein] -> NADP + Octadecanoyl-ACP in the cytosol. enoyl-[acyl-carrier-protein] reductase (NADPH) (n-C18:0) (EC 1.3.1.10), no gene assigned.
- NADH + H+ + trans-3-cis-11-vacceoyl-[acyl-carrier protein] -> NAD + Octadecenoyl-ACP in the cytosol. enoyl-[acyl-carrier-protein] reductase (NADH) (n-C18:1) (EC 1.3.1.9), no gene assigned.
- H2O + Octadecenoyl-ACP -> H+ + ACP + octadecenoate in the cytosol. fatty-acyl-ACP hydrolase (EC 3.1.2.14), no gene assigned.
- NADPH + H+ + trans-3-cis-11-vacceoyl-[acyl-carrier protein] -> NADP + Octadecenoyl-ACP in the cytosol. enoyl-[acyl-carrier-protein] reductase (NADPH) (n-C18:1) (EC 1.3.1.10), no gene assigned.
- H2O + (2E)-Octadecenoyl-CoA -> (S)-3-Hydroxyoctadecanoyl-CoA in the cytosol. 3-hydroxyacyl-CoA dehydratase (3-hydroxyoctadecanoyl-CoA) (EC 4.2.1.17), no gene assigned.
- ATP + CoA + H+ + Decanoate -> PPi + AMP + Decanoyl-CoA in the cytosol. fatty-acid-CoA ligase (decanoate transport via vectoral Co-A coupling) (EC 6.2.1.3), no gene assigned.
- ATP + CoA + H+ + Hexanoate -> PPi + AMP + Hexanoyl-CoA in the cytosol. fatty-acid-CoA ligase (hexanoate transport via vectoral Co-A coupling) (EC 6.2.1.3), no gene assigned.
- ATP + CoA + H+ + octanoate -> PPi + AMP + Octanoyl-CoA in the cytosol. fatty-acid-CoA ligase (octanoate transport via vectoral Co-A coupling) (EC 6.2.1.3), no gene assigned.
- H2O + Glycerophosphoserine -> L-Serine + Glycerol-3-phosphate in the cytosol. Glycerophosphodiester phosphodiesterase (Glycerophosphoserine) (EC 3.1.4.46), no gene assigned.
- ATP + L-Serine + 2,3-Dihydroxybenzoate -> ADP + Phosphate + H+ + 2,3-Dihydroxy-N-benzoyl-L-serine in the cytosol. 2,3-Dihydroxybenzoate:L-serine ligase (EC 6.3.2.14), no gene assigned.
- ATP + L-Serine + 2,3-Dihydroxybenzoate -> PPi + AMP + 2,3-Dihydroxy-N-benzoyl-L-serine in the cytosol. 2,3-Dihydroxybenzoate:L-serine ligase (EC 6.3.2.14), no gene assigned.
- H2O + 1-Acyl-sn-glycero-3-phosphoethanolamine dodecanoyl -> H+ + Glycerophosphoethanolamine + ddca in the cytosol. Lysophospholipase L1 (2-acylglycerophosphoethanolamine, n-C12:0) (periplasm) (EC 3.1.1.5), no gene assigned.
- H2O + 1-Acyl-sn-glycero-3-phosphoethanolamine tetradecanoyl -> H+ + Glycerophosphoethanolamine + Myristic acid in the cytosol. Lysophospholipase L1 (2-acylglycerophosphoethanolamine, n-C14:0) (periplasm) (EC 3.1.1.5), no gene assigned.
- H2O + 1-Acyl-sn-glycero-3-phosphoethanolamine tetradec-7-enoyl -> H+ + Glycerophosphoethanolamine + tetradecenoate in the cytosol. Lysophospholipase L1 (2-acylglycerophosphoethanolamine, n-C14:1) (periplasm) (EC 3.1.1.5), no gene assigned.
- H2O + 1-Acyl-sn-glycero-3-phosphoethanolamine hexadecanoyl -> H+ + Palmitate + Glycerophosphoethanolamine in the cytosol. Lysophospholipase L1 (2-acylglycerophosphoethanolamine, n-C16:0) (periplasm) (EC 3.1.1.5), no gene assigned.
- H2O + 1-Acyl-sn-glycero-3-phosphoethanolamine hexadec-9-enoyl -> H+ + Glycerophosphoethanolamine + hexadecenoate in the cytosol. Lysophospholipase L1 (2-acylglycerophosphoethanolamine, n-C16:1) (periplasm) (EC 3.1.1.5), no gene assigned.
- H2O + H+ + L-2-Lysophosphatidylethanolamine -> Glycerophosphoethanolamine + ocdca in the cytosol. Lysophospholipase L1 (2-acylglycerophosphoethanolamine, n-C18:0) (periplasm) (EC 3.1.1.5), no gene assigned.
- H2O + L-2-Lysophosphatidylethanolamine -> H+ + Glycerophosphoethanolamine + octadecenoate in the cytosol. Lysophospholipase L1 (2-acylglycerophosphoethanolamine, n-C18:1) (periplasm) (EC 3.1.1.5), no gene assigned.
- H2O + 1-Acyl-sn-glycero-3-phosphoglycerol dodecanoyl -> H+ + ddca + Glycerophosphoglycerol in the cytosol. Lysophospholipase L1 (2-acylglycerophosphoglycerol, n-C12:0) (periplasm) (EC 3.1.1.5), no gene assigned.
- H2O + Glycerophosphoglycerol -> Glycerol-3-phosphate + Glycerol in the cytosol. Glycerophosphodiester phosphodiesterase (Glycerophosphoglycerol) (EC 3.1.4.46), no gene assigned.
- H2O + 1-Acyl-sn-glycero-3-phosphoglycerol tetradecanoyl -> H+ + Glycerophosphoglycerol + Myristic acid in the cytosol. Lysophospholipase L1 (2-acylglycerophosphoglycerol, n-C14:0) (periplasm) (EC 3.1.1.5), no gene assigned.
- H2O + 1-Acyl-sn-glycero-3-phosphoglycerol tetradec-7-enoyl -> H+ + Glycerophosphoglycerol + tetradecenoate in the cytosol. Lysophospholipase L1 (2-acylglycerophosphoglycerol, n-C14:1) (periplasm) (EC 3.1.1.5), no gene assigned.
- H2O + 1-Acyl-sn-glycero-3-phosphoglycerol hexadecanoyl -> H+ + Palmitate + Glycerophosphoglycerol in the cytosol. Lysophospholipase L1 (2-acylglycerophosphoglycerol, n-C16:0) (periplasm) (EC 3.1.1.5), no gene assigned.
- H2O + 1-Acyl-sn-glycero-3-phosphoglycerol hexadec-9-enoyl -> H+ + Glycerophosphoglycerol + hexadecenoate in the cytosol. Lysophospholipase L1 (2-acylglycerophosphoglycerol, n-C16:1) (periplasm) (EC 3.1.1.5), no gene assigned.
- H2O + 1-Acyl-sn-glycero-3-phosphoglycerol octadecanoyl -> H+ + ocdca + Glycerophosphoglycerol in the cytosol. Lysophospholipase L1 (2-acylglycerophosphoglycerol, n-C18:0) (periplasm) (EC 3.1.1.5), no gene assigned.
- H2O + 1-Acyl-sn-glycero-3-phosphoglycerol octadec-11-enoyl -> H+ + Glycerophosphoglycerol + octadecenoate in the cytosol. Lysophospholipase L1 (2-acylglycerophosphoglycerol, n-C18:1) (periplasm) (EC 3.1.1.5), no gene assigned.
- H2O + 2-dodecanoyl-sn-glycerol 3-phosphate -> H+ + Glycerol-3-phosphate + ddca in the cytosol. Lysophospholipase L2 (2-acylglycerophosphotidate, n-C12:0) (EC 3.1.1.5), no gene assigned.
- H2O + 2-tetradecanoyl-sn-glycerol 3-phosphate -> H+ + Glycerol-3-phosphate + Myristic acid in the cytosol. Lysophospholipase L2 (2-acylglycerophosphotidate, n-C14:0) (EC 3.1.1.5), no gene assigned.
- H2O + 2-tetradec-7-enoyl-sn-glycerol 3-phosphate -> H+ + Glycerol-3-phosphate + tetradecenoate in the cytosol. Lysophospholipase L2 (2-acylglycerophosphotidate, n-C14:1) (EC 3.1.1.5), no gene assigned.
- H2O + 2-hexadecanoyl-sn-glycerol 3-phosphate -> H+ + Glycerol-3-phosphate + Palmitate in the cytosol. Lysophospholipase L2 (2-acylglycerophosphotidate, n-C16:0) (EC 3.1.1.5), no gene assigned.
- H2O + 2-hexadec-9-enoyl-sn-glycerol 3-phosphate -> H+ + Glycerol-3-phosphate + hexadecenoate in the cytosol. Lysophospholipase L2 (2-acylglycerophosphotidate, n-C16:1) (EC 3.1.1.5), no gene assigned.
- H2O + 2-octadecanoyl-sn-glycerol 3-phosphate -> H+ + Glycerol-3-phosphate + ocdca in the cytosol. Lysophospholipase L2 (2-acylglycerophosphotidate, n-C18:0) (EC 3.1.1.5), no gene assigned.
- H2O + 2-octadec-11-enoyl-sn-glycerol 3-phosphate -> H+ + Glycerol-3-phosphate + octadecenoate in the cytosol. Lysophospholipase L2 (2-acylglycerophosphotidate, n-C18:1) (EC 3.1.1.5), no gene assigned.
- H2O + 2-Acyl-sn-glycero-3-phosphoethanolamine dodecanoyl -> H+ + Glycerophosphoethanolamine + ddca in the cytosol. Lysophospholipase L2 (2-acylglycerophosphoethanolamine, n-C12:0) (EC 3.1.1.5), no gene assigned.
- H2O + 2-Acyl-sn-glycero-3-phosphoethanolamine tetradecanoyl -> H+ + Glycerophosphoethanolamine + Myristic acid in the cytosol. Lysophospholipase L2 (2-acylglycerophosphoethanolamine, n-C14:0) (EC 3.1.1.5), no gene assigned.
- H2O + 2-Acyl-sn-glycero-3-phosphoethanolamine tetradec-7-enoyl -> H+ + Glycerophosphoethanolamine + tetradecenoate in the cytosol. Lysophospholipase L2 (2-acylglycerophosphoethanolamine, n-C14:1) (EC 3.1.1.5), no gene assigned.
- H2O + 2-Acyl-sn-glycero-3-phosphoethanolamine (n-C16:0) -> H+ + Palmitate + Glycerophosphoethanolamine in the cytosol. Lysophospholipase L2 (2-acylglycerophosphoethanolamine, n-C16:0) (EC 3.1.1.5), no gene assigned.
- H2O + 2-Acyl-sn-glycero-3-phosphoethanolamine hexadec-9-enoyl -> H+ + Glycerophosphoethanolamine + hexadecenoate in the cytosol. Lysophospholipase L2 (2-acylglycerophosphoethanolamine, n-C16:1) (EC 3.1.1.5), no gene assigned.
- H2O + 2-Acyl-sn-glycero-3-phosphoethanolamine (n-C18:0) -> H+ + Glycerophosphoethanolamine + ocdca in the cytosol. Lysophospholipase L2 (2-acylglycerophosphoethanolamine, n-C18:0) (EC 3.1.1.5), no gene assigned.
- H2O + 2-Acyl-sn-glycero-3-phosphoethanolamine octadec-11-enoyl -> H+ + Glycerophosphoethanolamine + octadecenoate in the cytosol. Lysophospholipase L2 (2-acylglycerophosphoethanolamine, n-C18:1) (EC 3.1.1.5), no gene assigned.
- H2O + 2-Acyl-sn-glycero-3-phosphoglycerol dodecanoyl -> H+ + ddca + Glycerophosphoglycerol in the cytosol. Lysophospholipase L2 (2-acylglycerophosphoglycerol, n-C12:0) (EC 3.1.1.5), no gene assigned.
- H2O + 2-Acyl-sn-glycero-3-phosphoglycerol tetradecanoyl -> H+ + Glycerophosphoglycerol + Myristic acid in the cytosol. Lysophospholipase L2 (2-acylglycerophosphoglycerol, n-C14:0) (EC 3.1.1.5), no gene assigned.
- H2O + 2-Acyl-sn-glycero-3-phosphoglycerol tetradec-7-enoyl -> H+ + Glycerophosphoglycerol + tetradecenoate in the cytosol. Lysophospholipase L2 (2-acylglycerophosphoglycerol, n-C14:1) (EC 3.1.1.5), no gene assigned.
- H2O + 2-Acyl-sn-glycero-3-phosphoglycerol hexadecanoyl -> H+ + Palmitate + Glycerophosphoglycerol in the cytosol. Lysophospholipase L2 (2-acylglycerophosphoglycerol, n-C16:0) (EC 3.1.1.5), no gene assigned.
- H2O + 2-Acyl-sn-glycero-3-phosphoglycerol hexadec-9-enoyl -> H+ + Glycerophosphoglycerol + hexadecenoate in the cytosol. Lysophospholipase L2 (2-acylglycerophosphoglycerol, n-C16:1) (EC 3.1.1.5), no gene assigned.
- H2O + 2-Acyl-sn-glycero-3-phosphoglycerol octadecanoyl -> H+ + ocdca + Glycerophosphoglycerol in the cytosol. Lysophospholipase L2 (2-acylglycerophosphoglycerol, n-C18:0) (EC 3.1.1.5), no gene assigned.
- H2O + 2-Acyl-sn-glycero-3-phosphoglycerol octadec-11-enoyl -> H+ + Glycerophosphoglycerol + octadecenoate in the cytosol. Lysophospholipase L2 (2-acylglycerophosphoglycerol, n-C18:1) (EC 3.1.1.5), no gene assigned.
- ATP + L-Lysine + H+ + tRNA(Lys) -> PPi + AMP + L-Lysine-tRNA (Lys) in the cytosol. Lysyl-tRNA synthetase (EC 6.1.1.6), no gene assigned.
- H2O + two disacharide linked murein units, pentapeptide crosslinked tetrapeptide (A2pm->D-ala) (middle of chain) <-> Ala-Ala + two disacharide linked murein units, tripeptide crosslinked tetrapeptide (A2pm->D-ala) (middle of chain) in the cytosol. murein L,D-carboxypeptidase (murein5px4p) (periplasm) (EC 3.4.17.13), no gene assigned.
- H2O + two linked disacharide pentapeptide murein units (uncrosslinked, middle of chain) <-> Ala-Ala + two linked disacharide pentapeptide and tripeptide murein units (uncrosslinked, middle of chain) in the cytosol. murein L,D-carboxypeptidase (murein5p5p) (periplasm) (EC 3.4.17.13), no gene assigned.
- H2O + two disacharide linked murein units, pentapeptide corsslinked tripeptide (A2pm->A2pm) (middle of chain) <-> Ala-Ala + two disacharide linked murein units, tripeptide crosslinked tripeptide (A2pm->A2pm) (middle of chain) in the cytosol. murein L,D-carboxypeptidase (murein5px3p) (periplasm) (EC 3.4.17.13), no gene assigned.
- H2O + dIMP -> Phosphate + H+ + Deoxyinosine in the cytosol. 5'-nucleotidase (dIMP) (EC 3.1.3.5), no gene assigned.
- H2O + GTP -> H+ + Guanosine + Triphosphate in the cytosol. Nucleoside triphosphate tripolyhydrolase (EC 3.1.5.1), no gene assigned.
- ATP + Phosphate + H+ <-> ADP + PPi in the cytosol. polyphosphate kinase (EC 2.7.4.1), no gene assigned.
- H2O + UDP-N-acetylglucosamine -> UMP + N-Acetyl-D-glucosamine1-phosphate in the cytosol. UDP-N-acetyl-D-glucosamine pyrophosphohydrolase (periplasm) (EC 3.6.1.45), no gene assigned.
- H2O + UDP-galactose -> UMP + D-Galactose 1-phosphate in the cytosol. UDPgalactose pyrophosphohydrolase (EC 3.6.1.45), no gene assigned.
- H2O + UDPglucuronate -> UMP + D-Glucuronate 1-phosphate in the cytosol. UDP-D-glucuronate pyrophosphohydrolase (periplasm) (EC 3.6.1.45), no gene assigned.
- NADH + H+ + L-Sorbose -> NAD + D-Gulitol in the cytosol. L-sorbitol dehydrogenase (L-sorbose-producing) (EC 1.1.1.14), no gene assigned.
- UDP-glucose + glycogen(n-1) <-> UDP + Glycogen in the cytosol. glycogen synthase (UDPGlc) (EC 2.4.1.11), no gene assigned.
- Glycogen <-> branching glycogen in the cytosol. 1,4-alpha-glucan branching enzyme (glycogen -> bglycogen) (EC 2.4.1.18), no gene assigned.
- Amylose <-> Glycogen in the cytosol. 1,4-alpha-glucan branching enzyme (EC 2.4.1.18), no gene assigned.
- NADH + L-Glutamyl 5-phosphate <-> NAD + Phosphate + L-Glutamate5-semialdehyde in the cytosol. glutamate-5-semialdehyde dehydrogenase (EC 1.2.1.41), no gene assigned.
- ATP + CoA + H+ + hexacosanoate -> PPi + AMP + Hexacosanoyl-CoA in the cytosol. fatty-acid--CoA ligase (n-C26:0), peroxisomal (EC 6.2.1.3), no gene assigned.
- ATP + CoA + H+ + tetracosanoate -> PPi + AMP + Lignoceroyl-CoA in the cytosol. fatty-acid--CoA ligase (n-C24:0), peroxisomal (EC 6.2.1.3), no gene assigned.
- H2O + Octadecynoyl-ACP -> H+ + ACP + octadecynoate in the cytosol. fatty-acyl-ACP hydrolase (EC 3.1.2.14), no gene assigned.
- ATP + CoA + H+ + octadecynoate -> PPi + AMP + Octadecynoyl-CoA in the cytosol. fatty-acid--CoA ligase (octadecynoate) (EC 6.2.1.3), no gene assigned.
- H2O + trans-Hexacos-2-enoyl-CoA <-> (S)-3-Hydroxyhexacosyl-CoA in the cytosol. 3-hydroxyacyl-CoA dehydratase (3-hydroxyhexacosyl-CoA), peroxisomal (EC 4.2.1.17), no gene assigned.
- S + Dethiobiotin -> 2 H+ + BIOT in the cytosol. biotin synthase (EC 2.8.1.6), no gene assigned.
- GTP + Mevalonic acid -> GDP + 5-phosphomevalonate in the cytosol. mevalonate kinase (gtp) (EC 2.7.1.36), no gene assigned.
- AIR -> Phosphate + Glycolaldehyde + Toxopyrimidine in the cytosol. 4-amino-5-hydroxymethyl-2-methylpyrimidine synthetase, no gene assigned.
- S-Adenosyl-L-methionine + Cytosine -> S-Adenosyl-homocysteine + H+ + 5-Methylcytosine in the cytosol. cytosine 5-methyltransferase (EC 2.1.1.37), no gene assigned.
- 2,3-Dihydroxy-3-methylvalerate -> H2O + (R)-2-Oxo-3-methylpentanoate in the cytosol. dihydroxy-acid dehydratase (2,3-dihydroxy-3-methylpentanoate) (EC 4.2.1.9), no gene assigned.
- H2O + 1,4-beta-D-Xylan <-> Xylose in the cytosol. xylan 1,4-beta-xylosidase (EC 3.2.1.37), no gene assigned.
- ATP + CoA + Fatty acid (Iso-C16:1) -> PPi + AMP + Iso-C16:1 CoA in the cytosol. fatty-acid--CoA ligase (Iso-C16:1) (EC 6.2.1.3), no gene assigned.
- ATP + CoA + Fatty acid (Anteiso-C17:1) -> PPi + AMP + Anteiso-C17:1 CoA in the cytosol. fatty-acid--CoA ligase (anteiso-C17:1) (EC 6.2.1.3), no gene assigned.
- ATP + CoA + Fatty acid (Iso-C17:1) -> PPi + AMP + Iso-C17:1 CoA in the cytosol. fatty-acid--CoA ligase (Iso-C17:1) (EC 6.2.1.3), no gene assigned.
- H2O + CMP + H+ -> NH3 + UMP in the cytosol. dCMP deaminase (CMP) (EC 3.5.4.12), no gene assigned.
- NAD + GTP -> NADP + GDP in the cytosol. NAD kinase (GTP) (EC 2.7.1.23), no gene assigned.
- NAD + dGTP -> NADP + dGDP in the cytosol. NAD kinase (dGTP) (EC 2.7.1.23), no gene assigned.
- NAD + TTP -> NADP + dTDP in the cytosol. NAD kinase (dTTP) (EC 2.7.1.23), no gene assigned.
- H2O + ATP + Cbl <-> Phosphate + PPi + Calomide in the cytosol. cob(I)alamin adenosyltransferase (EC 2.5.1.17), no gene assigned.
- 45 CDPglycerol + N-Acetyl-beta-D-mannosaminyl-1,4-N-acetyl-D- glucosaminyldiphosphoundecaprenol -> 45 CMP + Prenol-45n teichoic acid in the cytosol. CDP-glycerol:poly(glycerophosphate) glycerophosphotransferase (EC 2.7.8.12), no gene assigned.
- 45 UDP-glucose + Prenol-45n teichoic acid -> 45 UDP + Prenol-45n teichoic acid-glucose substituted in the cytosol. Poly(glycerol-phosphate) alpha-glucosyltransferase (EC 2.4.1.52), no gene assigned.
- Prenol-45n teichoic acid + Peptidoglycan polymer (n-1 subunits) -> Undecaprenylphosphate + glycerol teichoic acid (n=45), linked, unsubstituted in the cytosol. Teichoic acid (unsubstituted) export (EC 3.6.3.40), no gene assigned.
- ATP + 1,2-Diisoheptadecanoyl-sn-glycerol -> ADP + 1,2-diisoheptadecanoyl-sn-glycerol 3-phosphate in the cytosol. isoheptadecanoyl-Diacylglycerol kinase (EC 2.7.1.107), no gene assigned.
- ATP + 1,2-Dianteisoheptadecanoyl-sn-glycerol -> ADP + 1,2-dianteisoheptadecanoyl-sn-glycerol 3-phosphate in the cytosol. anteisoheptadecanoyl-Diacylglycerol kinase (EC 2.7.1.107), no gene assigned.
- ATP + 1,2-Diisotetradecanoyl-sn-glycerol -> ADP + 1,2-diisotetradecanoyl-sn-glycerol 3-phosphate in the cytosol. isotetradecanoyl-Diacylglycerol kinase (EC 2.7.1.107), no gene assigned.
- ATP + 1,2-Diisopentadecanoyl-sn-glycerol -> ADP + 1,2-diisopentadecanoyl-sn-glycerol 3-phosphate in the cytosol. isopentadecanoyl-Diacylglycerol kinase (EC 2.7.1.107), no gene assigned.
- ATP + 1,2-Dianteisopentadecanoyl-sn-glycerol -> ADP + 1,2-dianteisopentadecanoyl-sn-glycerol 3-phosphate in the cytosol. anteisopentadecanoyl-Diacylglycerol kinase (EC 2.7.1.107), no gene assigned.
- ATP + 1,2-Diisohexadecanoyl-sn-glycerol -> ADP + 1,2-diisohexadecanoyl-sn-glycerol 3-phosphate in the cytosol. isohexadecanoyl-Diacylglycerol kinase (EC 2.7.1.107), no gene assigned.
- 24 CDPglycerol + Diglucosyl-1,2 dipalmitoylglycerol -> 24 CMP + Palmitoyllipoteichoic acid (n=24), linked, unsubstituted in the cytosol. palmitoyl-lipoteichoic acid synthesis (n=24), linked, unsubstituted (EC 2.7.8.12), no gene assigned.
- 24 UDP-glucose + Palmitoyllipoteichoic acid (n=24), linked, unsubstituted -> 24 UDP + Palmitoyllipoteichoic acid (n=24), linked, glucose substituted in the cytosol. palmitoyl-lipoteichoic acid synthesis (n=24), linked, glucose substituted (EC 2.4.1.52), no gene assigned.
- 24 CDPglycerol + Diglucosyl-1,2 dimyristoylglycerol -> 24 CMP + Myristoyllipoteichoic acid (n=24), linked, unsubstituted in the cytosol. myristoyl-lipoteichoic acid synthesis (n=24), linked, unsubstituted (EC 2.7.8.12), no gene assigned.
- 24 UDP-glucose + Myristoyllipoteichoic acid (n=24), linked, unsubstituted -> 24 UDP + Myristoyllipoteichoic acid (n=24), linked, glucose substituted in the cytosol. myristoyl-lipoteichoic acid synthesis (n=24), linked, glucose substituted (EC 2.4.1.52), no gene assigned.
- 24 CDPglycerol + Diglucosyl-1,2 distearoylglycerol -> 24 CMP + Stearoyllipoteichoic acid (n=24), linked, unsubstituted in the cytosol. stearoyl-lipoteichoic acid synthesis (n=24), linked, unsubstituted (EC 2.7.8.12), no gene assigned.
- 24 UDP-glucose + Stearoyllipoteichoic acid (n=24), linked, unsubstituted -> 24 UDP + Stearoyllipoteichoic acid (n=24), linked, glucose substituted in the cytosol. stearoyl-lipoteichoic acid synthesis (n=24), linked, glucose substituted (EC 2.4.1.52), no gene assigned.
- 24 CDPglycerol + Diglucosyl-1,2 diisoheptadecanoylglycerol -> 24 CMP + Isoheptadecanoyllipoteichoic acid (n=24), linked, unsubstituted in the cytosol. isoheptadecanoyl-lipoteichoic acid synthesis (n=24), linked, unsubstituted (EC 2.7.8.12), no gene assigned.
- 24 UDP-glucose + Isoheptadecanoyllipoteichoic acid (n=24), linked, unsubstituted -> 24 UDP + Isoheptadecanoyllipoteichoic acid (n=24), linked, glucose substituted in the cytosol. isoheptadecanoyl-lipoteichoic acid synthesis (n=24), linked, glucose substituted (EC 2.4.1.52), no gene assigned.
- 24 CDPglycerol + Diglucosyl-1,2 dianteisoheptadecanoylglycerol -> 24 CMP + Anteisoheptadecanoyllipoteichoic acid (n=24), linked, unsubstituted in the cytosol. anteisoheptadecanoyl-lipoteichoic acid synthesis (n=24), linked, unsubstituted (EC 2.7.8.12), no gene assigned.
- 24 UDP-glucose + Anteisoheptadecanoyllipoteichoic acid (n=24), linked, unsubstituted -> 24 UDP + Anteisoheptadecanoyllipoteichoic acid (n=24), linked, glucose substituted in the cytosol. anteisoheptadecanoyl-lipoteichoic acid synthesis (n=24), linked, glucose substituted (EC 2.4.1.52), no gene assigned.
- 24 CDPglycerol + Diglucosyl-1,2 diisotetradecanoylglycerol -> 24 CMP + Isotetradecanoyllipoteichoic acid (n=24), linked, unsubstituted in the cytosol. isotetradecanoyl-lipoteichoic acid synthesis (n=24), linked, unsubstituted (EC 2.7.8.12), no gene assigned.
- 24 UDP-glucose + Isotetradecanoyllipoteichoic acid (n=24), linked, unsubstituted -> 24 UDP + Isotetradecanoyllipoteichoic acid (n=24), linked, glucose substituted in the cytosol. isotetradecanoyl-lipoteichoic acid synthesis (n=24), linked, glucose substituted (EC 2.4.1.52), no gene assigned.
- 24 CDPglycerol + Diglucosyl-1,2 diisopentadecanoylglycerol -> 24 CMP + Isopentadecanoyllipoteichoic acid (n=24), linked, unsubstituted in the cytosol. isopentadecanoyl-lipoteichoic acid synthesis (n=24), linked, unsubstituted (EC 2.7.8.12), no gene assigned.
- 24 UDP-glucose + Isopentadecanoyllipoteichoic acid (n=24), linked, unsubstituted -> 24 UDP + Isopentadecanoyllipoteichoic acid (n=24), linked, glucose substituted in the cytosol. isopentadecanoyl-lipoteichoic acid synthesis (n=24), linked, glucose substituted (EC 2.4.1.52), no gene assigned.
- 24 CDPglycerol + Diglucosyl-1,2 dianteisopentadecanoylglycerol -> 24 CMP + Anteisopentadecanoyllipoteichoic acid (n=24), linked, unsubstituted in the cytosol. anteisopentadecanoyl-lipoteichoic acid synthesis (n=24), linked, unsubstituted (EC 2.7.8.12), no gene assigned.
- 24 UDP-glucose + Anteisopentadecanoyllipoteichoic acid (n=24), linked, unsubstituted -> 24 UDP + Anteisopentadecanoyllipoteichoic acid (n=24), linked, glucose substituted in the cytosol. anteisopentadecanoyl-lipoteichoic acid synthesis (n=24), linked, glucose substituted (EC 2.4.1.52), no gene assigned.
- 24 CDPglycerol + Diglucosyl-1,2 diisohexadecanoylglycerol -> 24 CMP + Isohexadecanoyllipoteichoic acid (n=24), linked, unsubstituted in the cytosol. isohexadecanoyl-lipoteichoic acid synthesis (n=24), linked, unsubstituted (EC 2.7.8.12), no gene assigned.
- 24 UDP-glucose + Isohexadecanoyllipoteichoic acid (n=24), linked, unsubstituted -> 24 UDP + Isohexadecanoyllipoteichoic acid (n=24), linked, glucose substituted in the cytosol. isohexadecanoyl-lipoteichoic acid synthesis (n=24), linked, glucose substituted (EC 2.4.1.52), no gene assigned.
- ATP + CoA + H+ + fa1 -> PPi + AMP + Iso-C14:0 CoA in the cytosol. fatty-acid--CoA ligase (Iso-C14:0) (EC 6.2.1.3), no gene assigned.
- ATP + CoA + H+ + fa4 -> PPi + AMP + Anteiso-C15:0 CoA in the cytosol. fatty-acid--CoA ligase (anteiso-C15:0) (EC 6.2.1.3), no gene assigned.
- ATP + CoA + H+ + fa3 -> PPi + AMP + Iso-C15:0 CoA in the cytosol. fatty-acid--CoA ligase (Iso-C15:0) (EC 6.2.1.3), no gene assigned.
- ATP + CoA + H+ + fa6 -> PPi + AMP + Iso-C16:0 CoA in the cytosol. fatty-acid--CoA ligase (Iso-C16:0) (EC 6.2.1.3), no gene assigned.
- ATP + CoA + H+ + fa12 -> PPi + AMP + Anteiso-C17:0 CoA in the cytosol. fatty-acid--CoA ligase (anteiso-C17:0) (EC 6.2.1.3), no gene assigned.
- ATP + CoA + H+ + fa11 -> PPi + AMP + Iso-C17:0 CoA in the cytosol. fatty-acid--CoA ligase (Iso-C17:0) (EC 6.2.1.3), no gene assigned.
- 5-Dehydroquinate -> H2O + 5-Dehydroshikimate in the cytosol. 3-dehydroquinate dehydratase, no gene assigned.
- NADPH + H+ + 5-Dehydroshikimate -> NADP + Shikimate in the cytosol. Shikimate:NADP+ 5-oxidoreductase (EC 1.1.1.25), no gene assigned.
- S-Adenosyl-L-methionine + tRNA uridine -> S-Adenosyl-homocysteine + H+ + tRNA containing thymine in the cytosol. S-Adenosyl-L-methionine:tRNA (uracil-5-)-methyltransferase (EC 2.1.1.35), no gene assigned.
- S-Adenosyl-L-methionine + tRNA guanine -> S-Adenosyl-homocysteine + H+ + tRNA containing N1-methylguanine in the cytosol. S-Adenosyl-L-methionine:tRNA (guanine-N1-)-methyltransferase (EC 2.1.1.31), no gene assigned.
- S-Adenosyl-L-methionine + tRNA guanine -> S-Adenosyl-homocysteine + tRNA containing N7-methylguanine in the cytosol. S-Adenosyl-L-methionine:tRNA (guanine-N7-)-methyltransferase (EC 2.1.1.33), no gene assigned.
- H2O + Penicillin G -> H+ + Benzylpenicilloic acid in the cytosol. rxn11599 (EC 3.5.2.6), no gene assigned.
- S-Adenosyl-L-methionine + tRNA UpsiC -> S-Adenosyl-homocysteine + H+ + tRNA TpsiC in the cytosol. S-Adenosyl-L-methionine:tRNA (uracil-5-)-methyltransferase (EC 2.1.1.35), no gene assigned.
- Fe2+ + Protoporphyrin <-> Heme + 2 H+ in the cytosol. ferrochelatase, no gene assigned.
- H2O + Crotonyl-CoA <-> 3-Hydroxybutyryl-CoA in the cytosol. 3-Hydroxybutyryl-CoA-hydratase, no gene assigned.
- NAD + 3-Hydroxybutyryl-CoA <-> NADH + H+ + Acetoacetyl-CoA in the cytosol. 3-Hydroxybutyryl-CoA-reductase, no gene assigned.
- L-Proline + Ubiquinone-8 -> H+ + 1-Pyrroline-5-carboxylate + Ubiquinol-8 in the cytosol. proline oxidase (EC 1.5.1.2), no gene assigned.
- 4-Aminobutanal + 1,3-Propanediamine + FADH2 -> H2O + FAD + Spermidine in the cytosol. Spermidine dehydrogenase, no gene assigned.
- 2 Undecaprenyl-diphospho-N-acetylmuramoyl--N-acetylglucosamine-L-ala-D-glu-meso-2-6-diaminopimeloyl-D-ala-D-ala -> 2 H+ + 2 Bactoprenyl diphosphate + two linked disacharide pentapeptide murein units (uncrosslinked, middle of chain) in the cytosol. Peptidoglycan subunit synthesis, no gene assigned.
- ATP + tRNA uridine + C15812 <-> PPi + AMP + C15811 + tRNA containing s2U in the cytosol. [enzyme]-S-sulfanylcysteine:tRNA-uridine sulfurtransferase(ATP-hydrolysing) (EC 2.8.1.4), no gene assigned.
- AMP + Cytochrome c3+ + Selenite -> 2 H+ + Cytochrome c2+ + Adenylylselenate in the cytosol. AMP,sulfite:(acceptor) oxidoreductase (EC 1.8.99.2), no gene assigned.
- 2 Cytochrome c2+ + Adenylylselenate -> AMP + 2 Cytochrome c3+ + Selenite in the cytosol. AMP,sulfite:(acceptor) oxidoreductase (EC 1.8.99.2), no gene assigned.
- H2S2O3 + O-Acetyl-L-serine + trdrd -> Acetate + Sulfite + L-Cysteine + trdox in the cytosol. cysteine synthase (Thiosulfate) (EC 4.2.99.8, 2.5.1.47, 2.5.1.49), no gene assigned.
- Glycine + H+ + L-Cysteine + D-Xylulose5-phosphate + O-Acetyl-L-homoserine -> 3 H2O + CO2 + NH3 + Pyruvate + Acetate + GABA + 4-Methyl-5--2-phosphoethyl-thiazole in the cytosol. thiazole phosphate synthesis (xylulose 5-phosphate), yeast-specific, no gene assigned.
- H2O + Methanamine + Acetylphosphate + trdox <-> Phosphate + 2 H+ + Sarcosine + trdrd in the cytosol. acetyl-phosphate methylamine:thioredoxin disulfide (EC 1.21.4.3), no gene assigned.
- trdrd + Ribonucleoside diphosphate -> H2O + 2'-Deoxyribonucleoside diphosphate + trdox in the cytosol. 2'-Deoxyribonucleoside diphosphate:oxidized-thioredoxin (EC 1.17.4.1), no gene assigned.
- Ribonucleoside triphosphate + trdrd -> H2O + 2'-Deoxyribonucleoside triphosphate + trdox in the cytosol. 2'-Deoxyribonucleoside triphosphate:oxydized-thioredoxin (EC 1.17.4.2), no gene assigned.
- Phosphate + Glycine + 2 H+ + trdrd -> H2O + NH3 + Acetylphosphate + trdox in the cytosol. acetyl-phosphate ammonia:thioredoxin disulfide (EC 1.21.4.2), no gene assigned.
- Phosphate + 2 H+ + BET + trdrd -> H2O + Acetylphosphate + (CH3)3N + trdox in the cytosol. acetyl-phosphate trimethylamine:thioredoxin disulfide (EC 1.21.4.4), no gene assigned.
- ATP + Protein tyrosine -> ADP + Protein tyrosine phosphate in the cytosol. ATP:[protein]-L-tyrosine O-phosphotransferase (receptor-type) (EC 2.7.10.1, 2.7.10.2, 2.7.12.1, 2.7.12.2), no gene assigned.
- H2O + Protein tyrosine phosphate -> Phosphate + H+ + Protein tyrosine in the cytosol. Protein-tyrosine-phosphate phosphohydrolase (EC 3.1.3.48), no gene assigned.